Organism: Nymphaea colorata

Inferred computationally, by protein orthology, from the curated rice pathway; names of forms and residue numbers follow that pathway's proteins.

Steps:

1. 2'-hydroxypseudobaptigenin+NADPH->(-)-sophorol+NADP+
Equation: 2'-hydroxypseudobaptigenin + NADPH → (-)-sophorol + NADP+
Compartment: cytosol
Catalysed by: Homologues of isoflavone reductase homolog IRL (LOC_OS01G01650.1), 2'-hydroxyisoflavone reductase activity (EC 1.3.1.45)
Where:
  Homologues of isoflavone reductase homolog IRL (LOC_OS01G01650.1) = any of NC2G0042090, NC2G0042070

Genes (2): NC2G0042070, NC2G0042090

Name of the pathway: Maackiain biosynthesis
Plant Reactome R-NCO-1119395

Part of: Secondary metabolism